Arginine and proline metabolism in unclassified Lachnospiraceae (metagenomic species pangenome msp_1831)
Subsystem of Gut microbiome atlas model msp_1831, a genome-scale metabolic model of unclassified Lachnospiraceae (metagenomic species pangenome msp_1831). It holds 22 reactions.
The model file names no subsystems; reactions are grouped by the subsystem or pathway that their identifiers have in BiGG, VMH, KEGG or MetaCyc, so a group may be only a fragment of its pathway.

1. L-Arginine carboxy-lyase (rxn00405), EC 4.1.1.19
   L-Arginine + H+ -> CO2 + Agmatine  (cytosol)

2. Agmatine iminohydrolase (rxn01029), EC 3.5.3.12
   H2O + Agmatine -> NH3 + N-Carbamoylputrescine  (cytosol)

3. N-Carbamoylputrescine amidohydrolase (rxn00853), EC 3.5.1.53
   H2O + 2 H+ + N-Carbamoylputrescine -> CO2 + NH3 + Putrescine  (cytosol)

4. Acetyl-CoA:alkane-alpha,omega-diamine N-acetyltransferase (rxn00855), EC 2.3.1.57
   Acetyl-CoA + Putrescine -> CoA + H+ + N-Acetylputrescine  (cytosol)

5. L-Proline:NAD+ 5-oxidoreductase (rxn00929), EC 1.5.1.2
   NAD + L-Proline <-> NADH + H+ + 1-Pyrroline-5-carboxylate  (cytosol)

6. L-Proline:NADP+ 5-oxidoreductase (rxn00931), EC 1.5.1.2
   NADP + L-Proline <-> NADPH + H+ + 1-Pyrroline-5-carboxylate  (cytosol)

7. 4-Aminobutyraldehyde:NAD+ oxidoreductase (rxn01459), EC 1.2.1.3
   H2O + NADP + 4-Aminobutanal -> NADPH + 2 H+ + GABA  (cytosol)

8. N2-Acetyl-L-ornithine:2-oxoglutarate aminotransferase (rxn01637), EC 2.6.1.11
   2-Oxoglutarate + N-Acetylornithine <-> L-Glutamate + 2-Acetamido-5-oxopentanoate  (cytosol)

9. ATP:L-glutamate 5-phosphotransferase (rxn00179), EC 2.7.2.11
   ATP + L-Glutamate + H+ <-> ADP + L-Glutamyl 5-phosphate  (cytosol)

10. L-Glutamate-5-semialdehyde:NADP+ 5-oxidoreductase (phosphorylationg) (rxn02373), EC 1.2.1.41
   NADP + Phosphate + L-Glutamate5-semialdehyde <-> NADPH + L-Glutamyl 5-phosphate  (cytosol)

11. Acetyl-CoA:L-glutamate N-acetyltransferase (rxn00192), EC 2.3.1.1
   Acetyl-CoA + L-Glutamate -> CoA + H+ + N-Acetyl-L-glutamate  (cytosol)

12. N2-Acetyl-L-ornithine:L-glutamate N-acetyltransferase (rxn01636), EC 2.3.1.35
   L-Glutamate + N-Acetylornithine <-> Ornithine + N-Acetyl-L-glutamate  (cytosol)

13. L-Ornithine carboxy-lyase (rxn00470), EC 4.1.1.17
   Ornithine + H+ -> CO2 + Putrescine  (cytosol)

14. Carbamoyl-phosphate:L-ornithine carbamoyltransferase (rxn01019), EC 2.1.3.3
   Ornithine + Carbamoylphosphate -> Phosphate + 2 H+ + Citrulline  (cytosol)

15. L-Arginine,NADPH:oxygen oxidoreductase (nitric-oxide-forming) (rxn14058), EC 1.14.13.39
   3 NADPH + 4 O2 + 2 L-Arginine + 3 H+ <-> 4 H2O + 3 NADP + 2 Citrulline + 2 NO  (cytosol)

16. ATP:N-acetyl-L-glutamate 5-phosphotransferase (rxn01917), EC 2.7.2.8
   ATP + H+ + N-Acetyl-L-glutamate <-> ADP + n-acetylglutamyl-phosphate  (cytosol)

17. N-Acetyl-L-glutamate-5-semialdehyde:NADP+ 5-oxidoreductase (rxn02465), EC 1.2.1.38
   NADP + Phosphate + 2-Acetamido-5-oxopentanoate <-> NADPH + n-acetylglutamyl-phosphate  (cytosol)

18. 4-aminobutanal:NAD+ 1-oxidoreductase (rxn01851), EC 1.2.1.19, 1.2.1.3
   H2O + NAD + 4-Aminobutanal -> NADH + 2 H+ + GABA  (cytosol)

19. trans-4-Hydroxy-L-proline:NAD+ 5-oxidoreductase (rxn02356), EC 1.5.1.2, 1.5.1.12
   NAD + trans-4-Hydroxy-L-proline <-> NADH + H+ + 3-Hydroxy-L-1-pyrroline-5-carboxylate  (cytosol)

20. trans-4-Hydroxy-L-proline:NADP+ 5-oxidoreductase (rxn02358), EC 1.5.1.2, 1.5.1.12
   NADP + trans-4-Hydroxy-L-proline <-> NADPH + H+ + 3-Hydroxy-L-1-pyrroline-5-carboxylate  (cytosol)

21. N4-Acetylaminobutanal:NAD+ oxidoreductase (rxn03423), EC 1.2.1.3
   H2O + NAD + N4-Acetylaminobutanal -> NADH + 2 H+ + 4-Acetamidobutanoate  (cytosol)

22. rxn05124, EC 1.4.3.-
   H2O + O2 + gamma-L-Glutamylputrescine -> NH3 + H2O2 + gamma-glutamyl-gamma-butyraldehyde  (cytosol)